One subsystem of EMBL GEMs Bacillus cecembensis DSM 21993, a genome-scale metabolic model of Bacillus cecembensis DSM 21993: 6 reactions and 1 gene.
The model file names no subsystems; reactions are grouped by the subsystem or pathway that their identifiers have in BiGG, VMH, KEGG or MetaCyc, so a group may be only a fragment of its pathway.

1. Agmatine deaminase, EC 3.5.3.12
   Agmatine + H2O => H+ + Ammonium + N-Carbamoylputrescine  (cytosol)

2. N-carbamoylputrescine amidohydrolase
   2 H+ + 2 H2O + N-Carbamoylputrescine => Bicarbonate + Ammonium + Putrescine  (cytosol)

3. Nitrate reductase (Ubiquinol-8)
   Ubiquinol-8 [cytosol] + Nitrate [periplasm] => Ubiquinone-8 [cytosol] + H2O [periplasm] + Nitrite [periplasm]

4. Nitrite Reductase (Ubiquinole-8, periplasm)
   3 Ubiquinol-8 [cytosol] + 2 H+ [periplasm] + Nitrite [periplasm] => 3 Ubiquinone-8 [cytosol] + 2 H2O [periplasm] + Ammonium [periplasm]

5. Nitric oxide dioxygenase, EC 1.14.12.17
   NADH + 2 Nitric oxide + 2 O2 => H+ + NAD+ + 2 Nitrate  (cytosol)
   Genes: WP_057985058.1

6. Nitric oxide dioxygenase, EC 1.14.12.17
   NADPH + 2 Nitric oxide + 2 O2 => H+ + NADP+ + 2 Nitrate  (cytosol)
   Genes: WP_057985058.1

Subsystem: Nitrogen metabolism